Organism: Psilocybe cyanescens. Proteins placed by automatic annotation (unreviewed entries).

Member: gluconokinase (EC 2.7.1.12). Genes: CVT25_000170 (A0A409XQF8)
  D-gluconate + ATP = 6-phospho-D-gluconate + ADP + H(+) [RHEA:19433]

Pathway: D-gluconate degradation (carbohydrate acid metabolism) in Psilocybe cyanescens.
